Organism: Weissella ceti. Proteins placed by automatic annotation (unreviewed entries).

Member: UTP--glucose-1-phosphate uridylyltransferase (EC 2.7.7.9). Genes: WS74_0191 (A0A075TY43)
  alpha-D-glucose 1-phosphate + UTP + H(+) = UDP-alpha-D-glucose + diphosphate [RHEA:19889]

Pathway: nucleotide-sugar metabolism (carbohydrate metabolism) in Weissella ceti.
